Propanoate degradation in Pseudomonas aeruginosa UCBPP-PA14

Class: Organic acid metabolism. Proteins placed by automatic annotation (unreviewed entries).

Member: aconitate hydratase (EC 4.2.1.3); 2-methylisocitrate dehydratase (EC 4.2.1.99). Genes: acnB (PA14_41470, A0A0H2Z8N2)
  citrate = D-threo-isocitrate [RHEA:10336]
  (2S,3R)-3-hydroxybutane-1,2,3-tricarboxylate = 2-methyl-cis-aconitate + H2O [RHEA:17941]
Member: methylisocitrate lyase (EC 4.1.3.30). Genes: prpB (PA14_53940, A0A0H2Z7C9)
  (2S,3R)-3-hydroxybutane-1,2,3-tricarboxylate = pyruvate + succinate [RHEA:16809]
Member: 2-methylcitrate dehydratase (EC 4.2.1.79). Genes: prpD (PA14_54000, A0A0H2Z5Z3)
  (2S,3S)-2-methylcitrate = 2-methyl-cis-aconitate + H2O [RHEA:17725]
